A KEGG organism pathway
Organism: Helicobacter gastrocanis (Prokaryotes > Bacteria > Campylobacterota > Helicobacter)
Genes are placed on KEGG's reference pathway by orthology. The organism may not use every step.
Only part of this genome's gene assignments is listed here.

Reaction sequence 1:
1. IMP => Xanthosine 5'-phosphate. IMP + NAD+ + H2O <=> Xanthosine 5'-phosphate + NADH + H+ (R01130, EC 1.1.1.205). Catalysed by IMP dehydrogenase: guaB (NHP190003_15580).
2. Xanthosine 5'-phosphate => GMP. ATP + Xanthosine 5'-phosphate + Ammonia <=> AMP + Diphosphate + GMP (R01230, EC 6.3.5.2). Catalysed by GMP synthase (glutamine-hydrolysing): guaA (NHP190003_10360). Alternatively: ATP + Xanthosine 5'-phosphate + L-Glutamine + H2O <=> AMP + Diphosphate + GMP + L-Glutamate (R01231, EC 6.3.5.2). Catalysed by GMP synthase (glutamine-hydrolysing): guaA.
3. GMP <=> GDP. ATP + GMP <=> ADP + GDP (R00332, EC 2.7.4.8). Catalysed by guanylate kinase: gmk (NHP190003_09850).
4. GDP <=> GTP. ATP + GDP <=> ADP + GTP (R00330, EC 2.7.4.6). Catalysed by nucleoside-diphosphate kinase: ndk (NHP190003_15040).

Reaction sequence 2:
1. IMP => N6-(1,2-Dicarboxyethyl)-AMP. GTP + IMP + L-Aspartate <=> GDP + Orthophosphate + N6-(1,2-Dicarboxyethyl)-AMP (R01135, EC 6.3.4.4). Catalysed by adenylosuccinate synthase: purA (NHP190003_02460).
2. N6-(1,2-Dicarboxyethyl)-AMP => AMP. N6-(1,2-Dicarboxyethyl)-AMP <=> Fumarate + AMP (R01083, EC 4.3.2.2). Catalysed by adenylosuccinate lyase: purB (NHP190003_03970).
3. AMP <=> ADP. ATP + AMP <=> 2 ADP (R00127, EC 2.7.4.3). Catalysed by adenylate kinase: adk (NHP190003_09200).
4. ADP <=> ATP. ATP + NDP <=> ADP + Nucleoside triphosphate (R00331, EC 2.7.4.6). Catalysed by nucleoside-diphosphate kinase: ndk.

Reaction sequence 3:
1. ADP => dADP. dADP + Thioredoxin disulfide + H2O <=> Thioredoxin + ADP (R02017, EC 1.17.4.1). Catalysed by ribonucleoside-diphosphate reductase alpha chain: nrdA (NHP190003_11120); ribonucleoside-diphosphate reductase beta chain: nrdB (NHP190003_07110).
2. dADP <=> dATP. ATP + dADP <=> ADP + dATP (R01137, EC 2.7.4.6). Catalysed by nucleoside-diphosphate kinase: ndk.
3. New starting compound: GDP => dGDP. dGDP + Thioredoxin disulfide + H2O <=> GDP + Thioredoxin (R02019, EC 1.17.4.1). Catalysed by ribonucleoside-diphosphate reductase alpha chain: nrdA; ribonucleoside-diphosphate reductase beta chain: nrdB.
4. dGDP <=> dGTP. ATP + dGDP <=> ADP + dGTP (R01857, EC 2.7.4.6). Catalysed by nucleoside-diphosphate kinase: ndk.
5. New starting compound: CDP => dCDP. dCDP + Thioredoxin disulfide + H2O <=> Thioredoxin + CDP (R02024, EC 1.17.4.1). Catalysed by ribonucleoside-diphosphate reductase alpha chain: nrdA; ribonucleoside-diphosphate reductase beta chain: nrdB.
6. dCDP => dCTP. ATP + dCDP <=> ADP + dCTP (R02326, EC 2.7.4.6). Catalysed by nucleoside-diphosphate kinase: ndk.
7. New starting compound: UDP => dUDP. dUDP + Thioredoxin disulfide + H2O <=> Thioredoxin + UDP (R02018, EC 1.17.4.1). Catalysed by ribonucleoside-diphosphate reductase alpha chain: nrdA; ribonucleoside-diphosphate reductase beta chain: nrdB.
8. dUDP => dUTP. ATP + dUDP <=> ADP + dUTP (R02331, EC 2.7.4.6). Catalysed by nucleoside-diphosphate kinase: ndk.

Further reactions:
  5-Phospho-alpha-D-ribose 1-diphosphate + L-Glutamine => 5-Phosphoribosylamine. 5-Phosphoribosylamine + Diphosphate + L-Glutamate <=> L-Glutamine + 5-Phospho-alpha-D-ribose 1-diphosphate + H2O (R01072, EC 2.4.2.14). Catalysed by amidophosphoribosyltransferase: purF (NHP190003_06260).
  5-Phosphoribosylamine => 5'-Phosphoribosylglycinamide. ATP + 5-Phosphoribosylamine + Glycine <=> ADP + Orthophosphate + 5'-Phosphoribosylglycinamide (R04144, EC 6.3.4.13). Catalysed by phosphoribosylamine---glycine ligase: purD (NHP190003_07070).
  5'-Phosphoribosylglycinamide => 5'-Phosphoribosyl-N-formylglycinamide. 10-Formyltetrahydrofolate + 5'-Phosphoribosylglycinamide <=> Tetrahydrofolate + 5'-Phosphoribosyl-N-formylglycinamide (R04325, EC 2.1.2.2). Catalysed by phosphoribosylglycinamide formyltransferase 1: purN (NHP190003_10330).
  2-(Formamido)-N1-(5'-phosphoribosyl)acetamidine => Aminoimidazole ribotide. ATP + 2-(Formamido)-N1-(5'-phosphoribosyl)acetamidine <=> ADP + Orthophosphate + Aminoimidazole ribotide (R04208, EC 6.3.3.1). Catalysed by phosphoribosylformylglycinamidine cyclo-ligase: purM (NHP190003_00500).
  1-(5'-Phosphoribosyl)-5-amino-4-(N-succinocarboxamide)-imidazole <=> 1-(5'-Phosphoribosyl)-5-amino-4-imidazolecarboxamide. 1-(5'-Phosphoribosyl)-5-amino-4-(N-succinocarboxamide)-imidazole <=> Fumarate + 1-(5'-Phosphoribosyl)-5-amino-4-imidazolecarboxamide (R04559, EC 4.3.2.2). Catalysed by adenylosuccinate lyase: purB.
  IMP => Inosine. IMP + H2O <=> Inosine + Orthophosphate (R01126, EC 3.1.3.5). Catalysed by 5'/3'-nucleotidase: surE (NHP190003_01950).
  AMP => Adenosine. AMP + H2O <=> Adenosine + Orthophosphate (R00183, EC 3.1.3.5). Catalysed by 5'/3'-nucleotidase: surE.
  GMP => Guanosine. GMP + H2O <=> Guanosine + Orthophosphate (R01227, EC 3.1.3.5). Catalysed by 5'/3'-nucleotidase: surE.
  D-Ribose 5-phosphate => 5-Phospho-alpha-D-ribose 1-diphosphate. ATP + D-Ribose 5-phosphate <=> AMP + 5-Phospho-alpha-D-ribose 1-diphosphate (R01049, EC 2.7.6.1). Catalysed by ribose-phosphate pyrophosphokinase: prsA (NHP190003_02450).
  1-(5'-Phosphoribosyl)-5-amino-4-imidazolecarboxamide <=> 5-Amino-4-imidazolecarboxyamide. 1-(5'-Phosphoribosyl)-5-amino-4-imidazolecarboxamide + Diphosphate <=> 5-Amino-4-imidazolecarboxyamide + 5-Phospho-alpha-D-ribose 1-diphosphate (R04378, EC 2.4.2.7). Catalysed by adenine phosphoribosyltransferase: apt (NHP190003_02330).
  dAMP <=> dADP. ATP + dAMP <=> ADP + dADP (R01547, EC 2.7.4.3). Catalysed by adenylate kinase: adk.
  dAMP <=> Deoxyadenosine. dAMP + H2O <=> Deoxyadenosine + Orthophosphate (R02088, EC 3.1.3.5). Catalysed by 5'/3'-nucleotidase: surE.
  AMP <=> Adenine. AMP + Diphosphate <=> Adenine + 5-Phospho-alpha-D-ribose 1-diphosphate (R00190, EC 2.4.2.7). Catalysed by adenine phosphoribosyltransferase: apt.
  Xanthine => Xanthosine 5'-phosphate. Xanthosine 5'-phosphate + Diphosphate <=> Xanthine + 5-Phospho-alpha-D-ribose 1-diphosphate (R02142, EC 2.4.2.22). Catalysed by xanthine phosphoribosyltransferase: gpt (NHP190003_12540).
  Xanthosine 5'-phosphate => Xanthosine. Xanthosine 5'-phosphate + H2O <=> Xanthosine + Orthophosphate (R02719, EC 3.1.3.5). Catalysed by 5'/3'-nucleotidase: surE.
  Urea => HCO3- + Ammonia. Urea + 2 H2O <=> HCO3- + 2 Ammonia (R13420, EC 3.5.1.5). Catalysed by urease subunit alpha: ureB (NHP190003_03710); urease subunit gamma/beta: ureA (NHP190003_03700).
  Guanine => GMP. GMP + Diphosphate <=> Guanine + 5-Phospho-alpha-D-ribose 1-diphosphate (R01229, EC 2.4.2.22). Catalysed by xanthine phosphoribosyltransferase: gpt.
  dGMP <=> Deoxyguanosine. dGMP + H2O <=> Deoxyguanosine + Orthophosphate (R01968, EC 3.1.3.5). Catalysed by 5'/3'-nucleotidase: surE.
  dGMP <=> dGDP. ATP + dGMP <=> ADP + dGDP (R02090, EC 2.7.4.8). Catalysed by guanylate kinase: gmk.
  N6-Succino-2-amino-2'-deoxyadenylate => dZMP. N6-Succino-2-amino-2'-deoxyadenylate <=> dZMP + Fumarate (R12851, EC 4.3.2.2). Catalysed by adenylosuccinate lyase: purB.
  dZMP => dZDP. dZMP + ATP <=> dZDP + ADP (R12852, EC 2.7.4.8). Catalysed by guanylate kinase: gmk.
  dZDP => dZTP. dZDP + ATP <=> dZTP + ADP (R12853, EC 2.7.4.6). Catalysed by nucleoside-diphosphate kinase: ndk.
  GTP => Guanosine 3'-diphosphate 5'-triphosphate. ATP + GTP <=> AMP + Guanosine 3'-diphosphate 5'-triphosphate (R00429, EC 2.7.6.5). Catalysed by GTP diphosphokinase / guanosine-3',5'-bis(diphosphate) 3'-diphosphatase: spoT (NHP190003_04730).
  Guanosine 3'-diphosphate 5'-triphosphate <=> Guanosine 3',5'-bis(diphosphate). Guanosine 3'-diphosphate 5'-triphosphate + H2O <=> Guanosine 3',5'-bis(diphosphate) + Orthophosphate (R03409, EC 3.6.1.11, 3.6.1.40). Catalysed by exopolyphosphatase / guanosine-5'-triphosphate,3'-diphosphate pyrophosphatase: gppA (NHP190003_06960).
  Guanosine 3',5'-bis(diphosphate) <=> GDP. Guanosine 3',5'-bis(diphosphate) + H2O <=> GDP + Diphosphate (R00336, EC 3.1.7.2). Catalysed by GTP diphosphokinase / guanosine-3',5'-bis(diphosphate) 3'-diphosphatase: spoT.
  IDP <=> ITP. ATP + IDP <=> ADP + ITP (R00722, EC 2.7.4.6). Catalysed by nucleoside-diphosphate kinase: ndk.
  alpha-D-Ribose 1-phosphate <=> D-Ribose 5-phosphate (R01057, EC 5.4.2.2). Catalysed by phosphomannomutase / phosphoglucomutase: algC (NHP190003_10270).
  dIDP <=> dITP. ATP + dIDP <=> ADP + dITP (R03530, EC 2.7.4.6). Catalysed by nucleoside-diphosphate kinase: ndk.
  3'-AMP => Adenosine. 3'-AMP + H2O <=> Adenosine + Orthophosphate (R01562, EC 3.1.3.6). Catalysed by 5'/3'-nucleotidase: surE.
  Guanosine 3'-phosphate => Guanosine. Guanosine 3'-phosphate + H2O <=> Guanosine + Orthophosphate (R02148, EC 3.1.3.6). Catalysed by 5'/3'-nucleotidase: surE.

This pathway is Purine metabolism - Helicobacter gastrocanis.
KEGG pathway hgs00230
Class: Metabolism > Nucleotide metabolism

Modules complete in this genome:
  Adenine ribonucleotide biosynthesis, IMP => ADP,ATP (M00049)
  Guanine ribonucleotide biosynthesis, IMP => GDP,GTP (M00050)
  Deoxyribonucleotide biosynthesis, ADP/GDP/CDP/UDP => dATP/dGTP/dCTP/dUTP (M00053)
  PRPP biosynthesis, ribose-5P => PRPP (M00005)
